FAD biosynthesis in Chryseobacterium oranimense

Class: Cofactor biosynthesis. Proteins placed by automatic annotation (unreviewed entries).

Sub-pathway: FAD from FMN
Step 1 of 1: FAD synthase (EC 2.7.7.2); riboflavin kinase (EC 2.7.1.26). Genes: SAMN05421866_0099 (A0A1M5J040)
  FMN + ATP + H(+) = FAD + diphosphate [RHEA:17237]
  riboflavin + ATP = FMN + ADP + H(+) [RHEA:14357]
